MapMan bin: Protein modification > phosphorylation > TKL protein kinase superfamily > protein kinase (LRR-XV)
Species: Eragrostis curvula
Database: MapMan bin assignment (PLAZA 5.0)
Identifier: 18.4.1.15
Parent bin: Protein modification > phosphorylation > TKL protein kinase superfamily

Genes assigned to this bin (4):
EJB05_11437, EJB05_11439, EJB05_13739, EJB05_24954
